A KEGG organism pathway
Organism: Niallia tiangongensis (Prokaryotes > Bacteria > Bacilli > Niallia)
Projected from a reference pathway through KEGG orthologs, so not all of it need apply to this organism.

[Genes]
  pfkA (AB3U99_17230): (GenBank) 6-phosphofructokinase [K00850; EC 2.7.1.11]
  AB3U99_19435: 6-phosphofructokinase [K00850; EC 2.7.1.11]
  pnp (AB3U99_10135): (GenBank) polyribonucleotide nucleotidyltransferase [K00962; EC 2.7.7.8]
  eno (AB3U99_19145): (GenBank) phosphopyruvate hydratase [K01689; EC 4.2.1.11]
  rho (AB3U99_22680): (GenBank) transcription termination factor Rho [K03628]
  recQ (AB3U99_12210): (GenBank) DNA helicase RecQ [K03654; EC 5.6.2.4]
  AB3U99_14665: ATP-dependent DNA helicase RecQ [K03654; EC 5.6.2.4]
  hfq (AB3U99_11480): (GenBank) RNA chaperone Hfq [K03666]
  dnaK (AB3U99_15960): (GenBank) molecular chaperone DnaK [K04043]
  groL (AB3U99_02420): (GenBank) chaperonin GroEL [K04077; EC 5.6.1.7]
  AB3U99_02200: DEAD/DEAH box helicase [K05592; EC 5.6.2.7]
  AB3U99_12470: DEAD/DEAH box helicase [K05592; EC 5.6.2.7]
  AB3U99_13715: DEAD/DEAH box helicase [K05592; EC 5.6.2.7]
  AB3U99_23925: DEAD/DEAH box helicase [K05592; EC 5.6.2.7]
  rnr (AB3U99_19130): (GenBank) ribonuclease R [K12573; EC 3.1.13.1]
  AB3U99_02480: ribonuclease J [K12574; EC 3.1.-.-]
  rnjA (AB3U99_09065): (GenBank) ribonuclease J1 [K12574; EC 3.1.-.-]
  AB3U99_10180: ribonuclease J [K12574; EC 3.1.-.-]
  rny (AB3U99_10285): (GenBank) ribonuclease Y [K18682; EC 3.1.-.-]

The pathway described above: RNA degradation - Niallia tiangongensis
KEGG pathway ntgc03018
Class: Genetic Information Processing > Folding, sorting and degradation
